Organism: Tardibacter chloracetimidivorans. Proteins placed by automatic annotation (unreviewed entries).

Sub-pathway: GDP-L-fucose from GDP-alpha-D-mannose
Step 2 of 2: GDP-L-fucose synthase (EC 1.1.1.271). Genes: fcl (BSL82_16105, A0A1L3ZYB6)
  GDP-beta-L-fucose + NADP(+) = GDP-4-dehydro-alpha-D-rhamnose + NADPH + H(+) [RHEA:18885]

Pathway: GDP-L-fucose biosynthesis via de novo pathway (nucleotide-sugar biosynthesis) in Tardibacter chloracetimidivorans.
